# Solute transport > primary active transport > ABC superfamily > ABC1 family > subfamily ABCB transporter

Organism: Capsicum annuum
Source: MapMan bin assignment (PLAZA 5.0)

Genes assigned to this bin (26):
CAN.G460.8 CAN.G257.58 CAN.G65.139 CAN.G257.63 CAN.G862.32 CAN.G369.4 CAN.G337.90 CAN.G206.80 CAN.G247.5 CAN.G900.28 CAN.G278.7 CAN.G3446.1 CAN.G206.81 CAN.G1358.18 CAN.G484.98 CAN.G548.21 CAN.G206.141 CAN.G257.67 CAN.G484.99 CAN.G1557.13 CAN.G298.31 CAN.G638.21 CAN.G1180.1 CAN.G397.62 CAN.G1280.46
CAN.G1228.8

Identifier: 24.1.3.1.1
Parent bin: Solute transport > primary active transport > ABC superfamily > ABC1 family
